Organism: Candidatus Rickettsiella isopodorum. Proteins placed by automatic annotation (unreviewed entries).

Sub-pathway: heme O from protoheme
Step 1 of 1: heme o synthase (EC 2.5.1.141). Genes: cyoE (A1D18_00925, A0A1J8NLI3)
  heme b + (2E,6E)-farnesyl diphosphate + H2O = Fe(II)-heme o + diphosphate [RHEA:28070]

Pathway: heme O biosynthesis (porphyrin-containing compound metabolism) in Candidatus Rickettsiella isopodorum.
